Organism: Thermococcus thioreducens. Proteins placed by automatic annotation (unreviewed entries).

Sub-pathway: AMP from IMP
Step 1 of 2: adenylosuccinate synthase (EC 6.3.4.4). Genes: purA (A3L14_07560, A0A1I0MC23)
  IMP + L-aspartate + GTP = N(6)-(1,2-dicarboxyethyl)-AMP + GDP + phosphate + 2 H(+) [RHEA:15753]
Step 2 of 2: adenylosuccinate lyase (EC 4.3.2.2). Genes: A3L14_07650 (A0A0Q2QQK5)
  (2S)-2-[5-amino-1-(5-phospho-beta-D-ribosyl)imidazole-4-carboxamido]succinate = 5-amino-1-(5-phospho-beta-D-ribosyl)imidazole-4-carboxamide + fumarate [RHEA:23920]
  N(6)-(1,2-dicarboxyethyl)-AMP = fumarate + AMP [RHEA:16853]

Pathway: AMP biosynthesis via de novo pathway (purine metabolism) in Thermococcus thioreducens.
